Organism: Malus domestica
Source: PlantRegMap
Method: promoter scan with the factor's binding motif, no further support

Genes with the motif in their promoter (1067):
MDP0000025650, MDP0000036388, MDP0000058337, MDP0000066637, MDP0000118890, MDP0000118930, MDP0000119383, MDP0000119387, MDP0000119476, MDP0000119680, MDP0000119843, MDP0000119911, MDP0000120764, MDP0000120898, MDP0000120982, MDP0000121149, MDP0000121491, MDP0000121575, MDP0000122849, MDP0000122965, MDP0000123619, MDP0000124271, MDP0000124616, MDP0000125171, MDP0000125382,
MDP0000125720, MDP0000126098, MDP0000127609, MDP0000127858, MDP0000128632, MDP0000128666, MDP0000128927, MDP0000129392, MDP0000129547, MDP0000129661, MDP0000130267, MDP0000130310, MDP0000130670, MDP0000131814, MDP0000132261, MDP0000132747, MDP0000133636, MDP0000134018, MDP0000135349, MDP0000135679, MDP0000135993, MDP0000136670, MDP0000136674, MDP0000136756, MDP0000136759,
MDP0000136922, MDP0000137090, MDP0000137113, MDP0000137763, MDP0000137826, MDP0000138182, MDP0000138216, MDP0000138292, MDP0000138301, MDP0000139028, MDP0000139312, MDP0000139386, MDP0000140112, MDP0000140162, MDP0000140166, MDP0000140394, MDP0000141028, MDP0000141121, MDP0000141327, MDP0000141642, MDP0000142084, MDP0000142308, MDP0000142484, MDP0000142796, MDP0000143143,
MDP0000143163, MDP0000143406, MDP0000143421, MDP0000143603, MDP0000143678, MDP0000144023, MDP0000144252, MDP0000144321, MDP0000144878, MDP0000144908, MDP0000145032, MDP0000145172, MDP0000145897, MDP0000146415, MDP0000146645, MDP0000146806, MDP0000146969, MDP0000147362, MDP0000147368, MDP0000147450, MDP0000147527, MDP0000147678, MDP0000148472, MDP0000148539, MDP0000148555,
MDP0000148702, MDP0000148963, MDP0000149405, MDP0000149432, MDP0000149927, MDP0000150140, MDP0000150399, MDP0000151474, MDP0000151618, MDP0000152232, MDP0000152330, MDP0000154734, MDP0000154963, MDP0000155129, MDP0000155674, MDP0000155973, MDP0000156226, MDP0000156339, MDP0000156977, MDP0000157312, MDP0000157734, MDP0000158139, MDP0000158194, MDP0000159004, MDP0000159212,
MDP0000160053, MDP0000160829, MDP0000161125, MDP0000161699, MDP0000162236, MDP0000162811, MDP0000162939, MDP0000163052, MDP0000163217, MDP0000163493, MDP0000163764, MDP0000164307, MDP0000164774, MDP0000165009, MDP0000165120, MDP0000165559, MDP0000166005, MDP0000166278, MDP0000166425, MDP0000166921, MDP0000167639, MDP0000167758, MDP0000167933, MDP0000169457, MDP0000169485,
MDP0000169812, MDP0000169813, MDP0000170061, MDP0000170210, MDP0000171228, MDP0000171271, MDP0000172124, MDP0000172391, MDP0000172931, MDP0000172992, MDP0000173682, MDP0000174187, MDP0000174389, MDP0000174423, MDP0000174734, MDP0000174739, MDP0000174912, MDP0000175354, MDP0000175532, MDP0000175650, MDP0000176225, MDP0000176250, MDP0000177143, MDP0000177256, MDP0000177686,
MDP0000178011, MDP0000178012, MDP0000178041, MDP0000178602, MDP0000178618, MDP0000179027, MDP0000179040, MDP0000179516, MDP0000179541, MDP0000179649, MDP0000179744, MDP0000179804, MDP0000180047, MDP0000180465, MDP0000180583, MDP0000180950, MDP0000181077, MDP0000181263, MDP0000181379, MDP0000181490, MDP0000181637, MDP0000182000, MDP0000182390, MDP0000182671, MDP0000182857,
MDP0000182943, MDP0000182956, MDP0000183650, MDP0000184204, MDP0000184534, MDP0000184706, MDP0000184942, MDP0000185230, MDP0000185400, MDP0000185525, MDP0000185737, MDP0000185853, MDP0000185963, MDP0000186091, MDP0000186172, MDP0000186395, MDP0000186590, MDP0000186907, MDP0000187312, MDP0000187568, MDP0000188009, MDP0000188175, MDP0000188704, MDP0000188942, MDP0000189113,
MDP0000189655, MDP0000189934, MDP0000190259, MDP0000190880, MDP0000191311, MDP0000191722, MDP0000191906, MDP0000194001, MDP0000195138, MDP0000195491, MDP0000195773, MDP0000196043, MDP0000196363, MDP0000196408, MDP0000196734, MDP0000196881, MDP0000197296, MDP0000197534, MDP0000197581, MDP0000197775, MDP0000198262, MDP0000198741, MDP0000199255, MDP0000199331, MDP0000199661,
MDP0000199789, MDP0000200226, MDP0000200236, MDP0000200340, MDP0000200384, MDP0000200419, MDP0000200600, MDP0000200649, MDP0000200822, MDP0000201059, MDP0000201775, MDP0000202230, MDP0000202363, MDP0000202670, MDP0000202700, MDP0000202777, MDP0000202866, MDP0000203088, MDP0000203958, MDP0000204011, MDP0000204103, MDP0000204495, MDP0000204624, MDP0000206093, MDP0000206284,
MDP0000206489, MDP0000206646, MDP0000206676, MDP0000207334, MDP0000207879, MDP0000208345, MDP0000208365, MDP0000208935, MDP0000208962, MDP0000209236, MDP0000209730, MDP0000211169, MDP0000211516, MDP0000212651, MDP0000213285, MDP0000213482, MDP0000213515, MDP0000215297, MDP0000215300, MDP0000215350, MDP0000215351, MDP0000215445, MDP0000216366, MDP0000216401, MDP0000216402,
MDP0000217322, MDP0000217567, MDP0000217912, MDP0000218555, MDP0000218860, MDP0000218929, MDP0000219655, MDP0000221409, MDP0000221833, MDP0000221892, MDP0000222134, MDP0000222248, MDP0000222567, MDP0000222713, MDP0000222941, MDP0000223166, MDP0000223250, MDP0000223423, MDP0000223627, MDP0000223799, MDP0000224106, MDP0000224263, MDP0000224389, MDP0000224504, MDP0000224544,
MDP0000225356, MDP0000225492, MDP0000225557, MDP0000225563, MDP0000225770, MDP0000226062, MDP0000226644, MDP0000226743, MDP0000227235, MDP0000227323, MDP0000227815, MDP0000228257, MDP0000228366, MDP0000228367, MDP0000229178, MDP0000229238, MDP0000229871, MDP0000229907, MDP0000229943, MDP0000230081, MDP0000230800, MDP0000231009, MDP0000231163, MDP0000232351, MDP0000232591,
MDP0000232642, MDP0000233014, MDP0000233226, MDP0000233448, MDP0000233724, MDP0000233741, MDP0000233802, MDP0000233946, MDP0000234265, MDP0000234270, MDP0000234390, MDP0000234427, MDP0000234805, MDP0000235067, MDP0000236864, MDP0000237114, MDP0000237272, MDP0000237378, MDP0000237701, MDP0000238184, MDP0000238491, MDP0000238522, MDP0000238640, MDP0000238717, MDP0000239362,
MDP0000239495, MDP0000239508, MDP0000240167, MDP0000240289, MDP0000240913, MDP0000241196, MDP0000241249, MDP0000241469, MDP0000241709, MDP0000241976, MDP0000242191, MDP0000242480, MDP0000242530, MDP0000242546, MDP0000242789, MDP0000243428, MDP0000243452, MDP0000243572, MDP0000244117, MDP0000244331, MDP0000244520, MDP0000244928, MDP0000245055, MDP0000245538, MDP0000245723,
MDP0000245979, MDP0000246182, MDP0000246345, MDP0000246795, MDP0000246831, MDP0000246903, MDP0000246947, MDP0000247131, MDP0000247551, MDP0000248589, MDP0000248951, MDP0000249098, MDP0000249561, MDP0000249802, MDP0000249888, MDP0000250047, MDP0000250071, MDP0000250515, MDP0000250523, MDP0000250750, MDP0000250829, MDP0000250853, MDP0000250866, MDP0000251576, MDP0000251922,
MDP0000252047, MDP0000252232, MDP0000252427, MDP0000252998, MDP0000253140, MDP0000253572, MDP0000253957, MDP0000254009, MDP0000254231, MDP0000254314, MDP0000254363, MDP0000255061, MDP0000255203, MDP0000255705, MDP0000256017, MDP0000256300, MDP0000256328, MDP0000256722, MDP0000256806, MDP0000257091, MDP0000257466, MDP0000257546, MDP0000257662, MDP0000257670, MDP0000257775,
MDP0000258286, MDP0000258621, MDP0000258628, MDP0000258985, MDP0000259280, MDP0000259287, MDP0000259828, MDP0000259992, MDP0000260247, MDP0000260251, MDP0000260393, MDP0000260600, MDP0000260992, MDP0000261067, MDP0000262021, MDP0000262449, MDP0000262472, MDP0000263377, MDP0000263704, MDP0000263824, MDP0000264041, MDP0000264448, MDP0000264506, MDP0000264723, MDP0000265081,
MDP0000265760, MDP0000265942, MDP0000266629, MDP0000266661, MDP0000266998, MDP0000267261, MDP0000267618, MDP0000267633, MDP0000267678, MDP0000267874, MDP0000268274, MDP0000268541, MDP0000268567, MDP0000268658, MDP0000269031, MDP0000269414, MDP0000269748, MDP0000269972, MDP0000269997, MDP0000270764, MDP0000271744, MDP0000271809, MDP0000272510, MDP0000272515, MDP0000272790,
MDP0000272991, MDP0000274462, MDP0000274633, MDP0000275189, MDP0000275553, MDP0000276264, MDP0000276798, MDP0000277290, MDP0000278041, MDP0000278110, MDP0000278119, MDP0000278347, MDP0000278787, MDP0000278793, MDP0000279516, MDP0000279907, MDP0000280108, MDP0000280415, MDP0000280980, MDP0000281013, MDP0000281098, MDP0000281371, MDP0000281591, MDP0000281632, MDP0000281749,
MDP0000281875, MDP0000281925, MDP0000282244, MDP0000282414, MDP0000283840, MDP0000284268, MDP0000284325, MDP0000284363, MDP0000284910, MDP0000285032, MDP0000285212, MDP0000285675, MDP0000285941, MDP0000286000, MDP0000286011, MDP0000286083, MDP0000286298, MDP0000286322, MDP0000286574, MDP0000287191, MDP0000287433, MDP0000287632, MDP0000288251, MDP0000288573, MDP0000288917,
MDP0000289377, MDP0000289385, MDP0000289428, MDP0000289691, MDP0000289705, MDP0000290028, MDP0000290088, MDP0000290121, MDP0000290266, MDP0000290746, MDP0000291076, MDP0000291146, MDP0000291404, MDP0000291837, MDP0000292077, MDP0000292108, MDP0000292968, MDP0000293276, MDP0000294033, MDP0000295300, MDP0000295655, MDP0000295841, MDP0000296552, MDP0000296577, MDP0000296843,
MDP0000296877, MDP0000296941, MDP0000297459, MDP0000297698, MDP0000297705, MDP0000297798, MDP0000298467, MDP0000298528, MDP0000298555, MDP0000298868, MDP0000298967, MDP0000299379, MDP0000299967, MDP0000300167, MDP0000300667, MDP0000301366, MDP0000301927, MDP0000302064, MDP0000302534, MDP0000303041, MDP0000303103, MDP0000303172, MDP0000303294, MDP0000303699, MDP0000303747,
MDP0000303909, MDP0000304471, MDP0000304533, MDP0000304887, MDP0000305441, MDP0000305621, MDP0000305756, MDP0000306123, MDP0000306198, MDP0000306332, MDP0000306760, MDP0000306767, MDP0000306870, MDP0000306931, MDP0000306990, MDP0000307336, MDP0000307940, MDP0000308863, MDP0000309014, MDP0000309120, MDP0000309382, MDP0000309530, MDP0000309705, MDP0000310092, MDP0000310288,
MDP0000310373, MDP0000310392, MDP0000310462, MDP0000310803, MDP0000310849, MDP0000311054, MDP0000311320, MDP0000311587, MDP0000311595, MDP0000311618, MDP0000311782, MDP0000312095, MDP0000312097, MDP0000312415, MDP0000313051, MDP0000313145, MDP0000313355, MDP0000313504, MDP0000313602, MDP0000314562, MDP0000314572, MDP0000315366, MDP0000315388, MDP0000316157, MDP0000316380,
MDP0000316814, MDP0000316942, MDP0000316955, MDP0000317403, MDP0000318423, MDP0000318592, MDP0000319147, MDP0000319192, MDP0000319248, MDP0000319726, MDP0000320284, MDP0000320417, MDP0000320504, MDP0000320563, MDP0000320566, MDP0000320647, MDP0000320711, MDP0000320747, MDP0000320845, MDP0000320943, MDP0000320993, MDP0000321076, MDP0000321322, MDP0000321469, MDP0000321881,
MDP0000322387, MDP0000322402, MDP0000322575, MDP0000322620, MDP0000322650, MDP0000323635, MDP0000324991, MDP0000325723, MDP0000326966, MDP0000327800, MDP0000328448, MDP0000328517, MDP0000329703, MDP0000332845, MDP0000333391, MDP0000333935, MDP0000334394, MDP0000335758, MDP0000338394, MDP0000339505, MDP0000340176, MDP0000340465, MDP0000342113, MDP0000342608, MDP0000343055,
MDP0000343738, MDP0000345066, MDP0000346042, MDP0000348050, MDP0000348307, MDP0000348422, MDP0000349570, MDP0000349798, MDP0000349911, MDP0000350323, MDP0000350910, MDP0000351393, MDP0000352790, MDP0000352807, MDP0000352862, MDP0000353436, MDP0000354434, MDP0000355239, MDP0000355964, MDP0000357836, MDP0000358723, MDP0000359085, MDP0000359093, MDP0000359154, MDP0000359266,
MDP0000360240, MDP0000360253, MDP0000362891, MDP0000363319, MDP0000364164, MDP0000364582, MDP0000366129, MDP0000374700, MDP0000375587, MDP0000376895, MDP0000378862, MDP0000379515, MDP0000383893, MDP0000384376, MDP0000391018, MDP0000391241, MDP0000393950, MDP0000396787, MDP0000400817, MDP0000401049, MDP0000403786, MDP0000406512, MDP0000406592, MDP0000407448, MDP0000407903,
MDP0000409495, MDP0000412859, MDP0000420378, MDP0000420442, MDP0000420611, MDP0000421675, MDP0000422449, MDP0000425909, MDP0000427707, MDP0000428396, MDP0000428397, MDP0000430491, MDP0000431368, MDP0000433599, MDP0000437303, MDP0000438009, MDP0000439943, MDP0000440443, MDP0000441018, MDP0000446534, MDP0000446928, MDP0000447286, MDP0000449304, MDP0000449588, MDP0000450214,
MDP0000450695, MDP0000450710, MDP0000452899, MDP0000453797, MDP0000454482, MDP0000454540, MDP0000454854, MDP0000455689, MDP0000459009, MDP0000459735, MDP0000460294, MDP0000462413, MDP0000465075, MDP0000466196, MDP0000467988, MDP0000469298, MDP0000471250, MDP0000476182, MDP0000477771, MDP0000479455, MDP0000487911, MDP0000491945, MDP0000493374, MDP0000494080, MDP0000497016,
MDP0000498527, MDP0000499186, MDP0000500690, MDP0000501503, MDP0000501504, MDP0000501865, MDP0000502306, MDP0000503107, MDP0000506991, MDP0000508628, MDP0000509428, MDP0000513047, MDP0000516305, MDP0000520807, MDP0000520929, MDP0000522955, MDP0000523838, MDP0000525183, MDP0000526302, MDP0000528241, MDP0000529756, MDP0000530439, MDP0000533076, MDP0000534782, MDP0000535372,
MDP0000542419, MDP0000543161, MDP0000549056, MDP0000553610, MDP0000558687, MDP0000560268, MDP0000564069, MDP0000569811, MDP0000570605, MDP0000571051, MDP0000574087, MDP0000575394, MDP0000582214, MDP0000583744, MDP0000585239, MDP0000588065, MDP0000588934, MDP0000593263, MDP0000593637, MDP0000598367, MDP0000600123, MDP0000601086, MDP0000602145, MDP0000602221, MDP0000605712,
MDP0000607206, MDP0000607943, MDP0000608169, MDP0000608429, MDP0000609381, MDP0000609971, MDP0000610013, MDP0000610999, MDP0000613481, MDP0000617424, MDP0000617637, MDP0000617887, MDP0000618065, MDP0000619822, MDP0000625647, MDP0000626149, MDP0000628303, MDP0000628662, MDP0000631106, MDP0000632052, MDP0000636166, MDP0000636990, MDP0000637236, MDP0000637607, MDP0000638355,
MDP0000639869, MDP0000641702, MDP0000643327, MDP0000648253, MDP0000648495, MDP0000652963, MDP0000653037, MDP0000656641, MDP0000664836, MDP0000666725, MDP0000667088, MDP0000668140, MDP0000668260, MDP0000671766, MDP0000675070, MDP0000675528, MDP0000677442, MDP0000678359, MDP0000681061, MDP0000686289, MDP0000690427, MDP0000692406, MDP0000692516, MDP0000694318, MDP0000699296,
MDP0000699499, MDP0000700519, MDP0000701552, MDP0000704691, MDP0000710522, MDP0000711760, MDP0000711935, MDP0000712184, MDP0000713234, MDP0000715920, MDP0000716812, MDP0000717179, MDP0000719297, MDP0000721567, MDP0000722816, MDP0000724012, MDP0000725651, MDP0000727270, MDP0000734600, MDP0000736852, MDP0000736994, MDP0000737474, MDP0000740503, MDP0000742567, MDP0000746448,
MDP0000746790, MDP0000747420, MDP0000749456, MDP0000757203, MDP0000757564, MDP0000758050, MDP0000758645, MDP0000759534, MDP0000759826, MDP0000761516, MDP0000763059, MDP0000765932, MDP0000767171, MDP0000768108, MDP0000768254, MDP0000768699, MDP0000769041, MDP0000771105, MDP0000771204, MDP0000771231, MDP0000771242, MDP0000771422, MDP0000774025, MDP0000774112, MDP0000774728,
MDP0000775603, MDP0000776092, MDP0000777008, MDP0000783061, MDP0000785886, MDP0000787433, MDP0000788493, MDP0000790026, MDP0000790327, MDP0000792088, MDP0000793247, MDP0000794077, MDP0000795789, MDP0000797531, MDP0000798204, MDP0000800086, MDP0000804078, MDP0000809280, MDP0000810188, MDP0000811085, MDP0000814056, MDP0000814283, MDP0000818542, MDP0000821787, MDP0000823251,
MDP0000824791, MDP0000831501, MDP0000833444, MDP0000834180, MDP0000836456, MDP0000837006, MDP0000839235, MDP0000841204, MDP0000842702, MDP0000844682, MDP0000845392, MDP0000845497, MDP0000847266, MDP0000850250, MDP0000851370, MDP0000851476, MDP0000852209, MDP0000853115, MDP0000853195, MDP0000853499, MDP0000854166, MDP0000854639, MDP0000854831, MDP0000857661, MDP0000858290,
MDP0000860505, MDP0000861390, MDP0000861495, MDP0000862126, MDP0000862371, MDP0000862492, MDP0000865477, MDP0000866438, MDP0000869396, MDP0000869725, MDP0000870333, MDP0000870496, MDP0000873395, MDP0000874056, MDP0000874759, MDP0000874875, MDP0000879589, MDP0000880181, MDP0000880306, MDP0000881652, MDP0000883782, MDP0000884239, MDP0000891518, MDP0000891859, MDP0000893827,
MDP0000893979, MDP0000894902, MDP0000895493, MDP0000896238, MDP0000896242, MDP0000896503, MDP0000897124, MDP0000897211, MDP0000899075, MDP0000899271, MDP0000905135, MDP0000907178, MDP0000908013, MDP0000910006, MDP0000910523, MDP0000911607, MDP0000913331, MDP0000917315, MDP0000917611, MDP0000918577, MDP0000920870, MDP0000921005, MDP0000921016, MDP0000922717, MDP0000922823,
MDP0000923640, MDP0000923954, MDP0000926084, MDP0000926089, MDP0000930132, MDP0000931641, MDP0000934414, MDP0000936198, MDP0000936550, MDP0000937952, MDP0000938038, MDP0000939384, MDP0000943804, MDP0000945064, MDP0000945111, MDP0000949588, MDP0000951898

Regulon: MDP0000204582 targets
